# Photosynthesis > calvin cycle > phosphopentose epimerase

Organism: Zea mays
Source: MapMan bin assignment (MapMan store resource 537)

Genes assigned to this bin (1):
- LOC100274365 (Ribulose-phosphate 3-epimerase)

Identifier: 1.2.10
Parent bin: Photosynthesis > calvin cycle
